Organism: Neorickettsia findlayensis. Proteins placed by automatic annotation (unreviewed entries).

Sub-pathway: protoheme from protoporphyrin-IX
Step 1 of 1: protoporphyrin ferrochelatase (EC 4.98.1.1); coproporphyrin ferrochelatase (EC 4.99.1.9). Genes: hemH (GP480_03200, A0A6P1GAS0)
  heme b + 2 H(+) = protoporphyrin IX + Fe(2+) [RHEA:22584]
  Fe-coproporphyrin III + 2 H(+) = coproporphyrin III + Fe(2+) [RHEA:49572]

Pathway: protoheme biosynthesis (porphyrin-containing compound metabolism) in Neorickettsia findlayensis.
